One subsystem of EMBL GEMs Hymenobacter coccineus CCM 8649, a genome-scale metabolic model of Hymenobacter coccineus CCM 8649: 6 reactions and 2 genes.
The model file names no subsystems; reactions are grouped by the subsystem or pathway that their identifiers have in BiGG, VMH, KEGG or MetaCyc, so a group may be only a fragment of its pathway.

1. Hydrolysis of galactomannan (extracellular)
   149 H2O + Galactomannan (n=600 repeat units mannose, alpha-1,4 man) => 150 Galactomannan(n=4 repeat units mannose, alpha-1,4 man)  (extracellular space)
   Genes: WP_083326459.1

2. Hydrolysis of galactomannan (extracellular)
   99 H2O + Galactomannan (n=600 repeat units mannose, alpha-1,4 man) => 100 Galactomannan(n=6 repeat units mannose, alpha-1,4 man)  (extracellular space)
   Genes: WP_083326459.1

3. Hydrolysis of galactomannan (extracellular)
   124 H2O + Galactomannan (n=600 repeat units mannose, alpha-1,4 man) => 75 Galactomannan(n=4 repeat units mannose, alpha-1,4 man) + 50 Galactomannan(n=6 repeat units mannose, alpha-1,4 man)  (extracellular space)
   Genes: WP_083326459.1

4. Mannase
   H2O + Mannotetraose => D-Mannose + Mannotriose (beta-1,4)  (cytosol)
   Genes: WP_070743107.1

5. Mannase
   H2O + Mannotriose (beta-1,4) => D-Mannose + Mannobiose (beta-1,4)  (cytosol)
   Genes: WP_070743107.1

6. Mannase
   H2O + Mannobiose (beta-1,4) => 2 D-Mannose  (cytosol)
   Genes: WP_070743107.1

Subsystem: Mannan Metabolism